Cellular respiration > tricarboxylic acid cycle > succinate dehydrogenase complex > components > component SDH6
Zea mays, MapMan bin assignment (PLAZA 5.0)

Identifier: 2.3.6.1.6
Parent bin: Cellular respiration > tricarboxylic acid cycle > succinate dehydrogenase complex > components

Genes assigned to this bin (2):
- LOC100280345 (uncharacterized LOC100280345)
- LOC100501513 (putative Rickettsia surface antigen family protein)
